# Protein biosynthesis > ribosome biogenesis > rRNA biosynthesis > ITS1 rRNA removal > pre-rRNA processing endonuclease (NOB1)

Organism: Brassica napus
Source: MapMan bin assignment (PLAZA 5.0)

Genes assigned to this bin (6):
- A04p14360
- A07p20710
- C04p48290
- C06p19650
- C06p19660
- C09p58220

Identifier: 17.1.1.8.3
Parent bin: Protein biosynthesis > ribosome biogenesis > rRNA biosynthesis > ITS1 rRNA removal
